A KEGG organism pathway
Organism: Brevundimonas vancanneytii (Prokaryotes > Bacteria > Alphaproteobacteria > Brevundimonas)
Derived from the reference map by orthology, which does not show that the pathway is active here.

Reactions
* 3-Fluorocatechol => 2-Fluoro-cis,cis-muconate. 3-Fluorocatechol + Oxygen <=> 2-Fluoro-cis,cis-muconate (R08114, EC 1.13.11.1). Catalysed by catechol 1,2-dioxygenase: catA (NCTC9239_03017).
* 5-Fluoromuconolactone => 2-Maleylacetate. 5-Fluoromuconolactone + H2O <=> 2-Maleylacetate + Hydrofluoric acid (R08120, EC 3.1.1.45). Catalysed by carboxymethylenebutenolidase: clcD (NCTC9239_03147).
* 4-Fluorocatechol => 3-Fluoro-cis,cis-muconate. 4-Fluorocatechol + Oxygen <=> 3-Fluoro-cis,cis-muconate (R08115, EC 1.13.11.1). Catalysed by catechol 1,2-dioxygenase: catA.
* 3-Fluoro-cis,cis-muconate <=> 4-Fluoromuconolactone (R08116, EC 5.5.1.1). Catalysed by muconate cycloisomerase: catB (NCTC9239_03015).
* 4-Fluoromuconolactone => 2-Maleylacetate. 4-Fluoromuconolactone + H2O <=> 2-Maleylacetate + Hydrofluoric acid (R08121, EC 3.1.1.45). Catalysed by carboxymethylenebutenolidase: clcD.

This pathway is Fluorobenzoate degradation - Brevundimonas vancanneytii.
KEGG pathway bvy00364
Class: Metabolism > Xenobiotics biodegradation and metabolism
